Organism: Ignatzschineria indica. Proteins placed by automatic annotation (unreviewed entries).

Sub-pathway: L-seryl-tRNA(Sec) from L-serine and tRNA(Sec)
Step 1 of 1: serine--tRNA ligase (EC 6.1.1.11). Genes: serS (DC082_01850, A0A2U2AM61)
  tRNA(Sec) + L-serine + ATP = L-seryl-tRNA(Sec) + AMP + diphosphate + H(+) [RHEA:42580]
  tRNA(Ser) + L-serine + ATP = L-seryl-tRNA(Ser) + AMP + diphosphate + H(+) [RHEA:12292]

Pathway: selenocysteinyl-tRNA(Sec) biosynthesis (aminoacyl-trna biosynthesis) in Ignatzschineria indica.
